XMP biosynthesis via de novo pathway in Martinezella hainanensis

Class: Purine metabolism. Proteins placed by automatic annotation (unreviewed entries).

Sub-pathway: XMP from IMP
Step 1 of 1: IMP dehydrogenase (EC 1.1.1.205). Genes: guaB (GA0061100_109212, A0A1C3VZQ5)
  IMP + NAD(+) + H2O = XMP + NADH + H(+) [RHEA:11708]
